A KEGG organism pathway
Organism: Lysinibacillus irui (Prokaryotes > Bacteria > Bacilli > Lysinibacillus)
Genes are placed on KEGG's reference pathway by orthology. The organism may not use every step.
Only part of this genome's gene assignments is listed here.

Genes
* flgB (OU989_04690): flagellar basal-body rod protein FlgB [K02387]
* flgC (OU989_04695): flagellar basal-body rod protein FlgC [K02388]
* flgD (OU989_04740): flagellar basal-body rod modification protein FlgD [K02389]
* OU989_04750: flagellar hook-basal body complex protein [K02390]
* flgK (OU989_02920): flagellar hook-associated protein 1 [K02396]
* flgL (OU989_02925): flagellar hook-associated protein 3 FlgL [K02397]
* flgM (OU989_02910): negative regulator of flagellin synthesis FlgM [K02398]
* flhA (OU989_04805): flagellar biosynthesis protein FlhA [K02400]
* flhB (OU989_04800): flagellar biosynthesis protein FlhB [K02401]
* fliD (OU989_03075): flagellar hook-associated protein 2 [K02407]
* fliE (OU989_04700): flagellar hook-basal body complex protein FliE [K02408]
* fliF (OU989_04705): flagellar M-ring protein FliF [K02409]
* fliG (OU989_04710): flagellar motor switch protein FliG [K02410]
* fliH (OU989_04715): flagellar assembly protein FliH [K02411]
* fliI (OU989_04720): flagellar protein export ATPase FliI [K02412; EC 7.4.2.8]
* fliJ (OU989_04725): flagellar protein FliJ [K02413]
* fliL (OU989_04760): flagellar protein FliL [K02415]
* fliM (OU989_04765): flagellar motor switch protein FliM [K02416]
* fliY (OU989_04770): flagellar motor switch protein FliN [K02417]
* fliP (OU989_04785): flagellar biosynthesis protein FliP [K02419]
* fliQ (OU989_04790): flagellar biosynthesis protein FliQ [K02420]
* fliR (OU989_04795): flagellar biosynthesis protein FliR [K02421]
* fliS (OU989_03085): flagellar secretion chaperone FliS [K02422]
* motA (OU989_19180): flagellar motor stator protein MotA [K02556]
* motB (OU989_19175): flagellar motor protein MotB [K02557]
* rpoD (OU989_14875): RNA polymerase primary sigma factor [K03086]
* rpoN (OU989_12900): RNA polymerase sigma-54 factor [K03092]

The pathway described above: Flagellar assembly - Lysinibacillus irui
KEGG pathway liu02040
Class: Cellular Processes > Cell motility
